Tyrosine metabolism - Ignicoccus hospitalis
KEGG pathway iho00350
Organism: Ignicoccus hospitalis (Prokaryotes > Archaea > Thermoproteota > Ignicoccus)
The steps and any description are KEGG's general ones. This genome's genes are matched to them by orthology.
Class: Metabolism > Amino acid metabolism

Reactions:
L-Tyrosine <=> 3-(4-Hydroxyphenyl)pyruvate. L-Tyrosine + 2-Oxoglutarate <=> 3-(4-Hydroxyphenyl)pyruvate + L-Glutamate (R00734, EC 2.6.1.1, 2.6.1.9). Catalysed by aspartate aminotransferase: Igni_0406; histidinol-phosphate aminotransferase: Igni_1333.
